Multi-process regulation > phosphatidylinositol and inositol phosphate system
Digitaria exilis, MapMan bin assignment (PLAZA 5.0)

Identifier: 27.5
Parent bin: Multi-process regulation
Child terms with annotated genes: Multi-process regulation > phosphatidylinositol and inositol phosphate system > biosynthesis (80); Multi-process regulation > phosphatidylinositol and inositol phosphate system > degradation (68)

Multi-process regulation > phosphatidylinositol and inositol phosphate system > biosynthesis (80):
Dexi9B01G0039720, Dexi4B01G0024070, Dexi9B01G0026380, Dexi3A01G0005160, Dexi6B01G0000290, Dexi5A01G0028860, Dexi1A01G0012040, Dexi4A01G0013970, Dexi4B01G0010990, Dexi9B01G0034020, Dexi9A01G0011840, Dexi4B01G0019810, Dexi2A01G0023500, Dexi1A01G0013780, Dexi6A01G0000480, Dexi6A01G0015760, Dexi8A01G0002740, Dexi9A01G0035370, Dexi9A01G0025020, Dexi6A01G0009060, Dexi6B01G0012350, Dexi7A01G0024130, Dexi5B01G0029110, Dexi4A01G0010660, Dexi9A01G0040600,
Dexi4B01G0014000, Dexi7A01G0005240, Dexi9B01G0024450, Dexi7B01G0022440, Dexi9B01G0043770, Dexi5B01G0029100, Dexi4B01G0013820, Dexi5A01G0012450, Dexi4A01G0024690, Dexi4A01G0020400, Dexi6B01G0007800, Dexi2A01G0012720, Dexi2B01G0022130, Dexi9B01G0015540, Dexi3B01G0005190, Dexi7B01G0024690, Dexi1B01G0011990, Dexi9B01G0041650, Dexi6B01G0013440, Dexi5A01G0037730, Dexi5B01G0012740, Dexi7B01G0006140, Dexi6A01G0015170, Dexi3B01G0015040, Dexi9A01G0042540,
Dexi7B01G0023050, Dexi5A01G0028850, Dexi2A01G0017160, Dexi2B01G0016100, Dexi8A01G0008950, Dexi2B01G0011910, Dexi7A01G0022280, Dexi9A01G0044510, Dexi5B01G0037590, Dexi5A01G0033970, Dexi2B01G0019320, Dexi7A01G0021790, Dexi1B01G0012960, Dexi5B01G0034090, Dexi9A01G0010530, Dexi8B01G0007820, Dexi9A01G0027370, Dexi9B01G0016480, Dexi4A01G0013780, Dexi3A01G0014850, Dexi2A01G0035720, Dexi9A01G0012900, Dexi9B01G0010080, Dexi6A01G0014050, Dexi2B01G0034440,
Dexi9B01G0011030, Dexi8B01G0002410, Dexi3B01G0025600, Dexi4A01G0011450, Dexi9A01G0011500

Multi-process regulation > phosphatidylinositol and inositol phosphate system > degradation (68):
- Dexi1A01G0016840
- Dexi1A01G0028940
- Dexi1B01G0005190
- Dexi1B01G0013200
- Dexi1B01G0015800
- Dexi1B01G0026530
- Dexi1B01G0028250
- Dexi2A01G0022260
- Dexi2A01G0027450
- Dexi2A01G0037520
- Dexi2B01G0020720
- Dexi2B01G0026040
- Dexi2B01G0036540
- Dexi3A01G0000210
- Dexi3A01G0001450
- Dexi3A01G0004920
- Dexi3A01G0004930
- Dexi3A01G0009000
- Dexi3A01G0009940
- Dexi3A01G0017930
- Dexi3A01G0020520
- Dexi3B01G0000140
- Dexi3B01G0001580
- Dexi3B01G0004970
- Dexi3B01G0004980
- Dexi3B01G0009130
- Dexi3B01G0010040
- Dexi3B01G0018330
- Dexi3B01G0021040
- Dexi4A01G0006840
- Dexi4A01G0008790
- Dexi5A01G0003960
- Dexi5A01G0025240
- Dexi5A01G0030410
- Dexi5B01G0004040
- Dexi5B01G0025470
- Dexi6A01G0000890
- Dexi6A01G0006200
- Dexi6A01G0006210
- Dexi6A01G0013920
- Dexi6A01G0018940
- Dexi6A01G0021090
- Dexi6B01G0000630
- Dexi6B01G0005660
- Dexi6B01G0012160
- Dexi6B01G0017840
- Dexi6B01G0020060
- Dexi8A01G0000150
- Dexi8A01G0001470
- Dexi8B01G0000160
- Dexi8B01G0001350
- Dexi9A01G0016010
- Dexi9A01G0016490
- Dexi9A01G0023140
- Dexi9A01G0038770
- Dexi9A01G0038820
- Dexi9A01G0041760
- Dexi9A01G0046420
- Dexi9B01G0011830
- Dexi9B01G0012400
- Dexi9B01G0022580
- Dexi9B01G0037720
- Dexi9B01G0037730
- Dexi9B01G0037780
- Dexi9B01G0040910
- Dexi9B01G0044440
- Dexi9B01G0045780
- DexiUA01G0022050
